A KEGG organism pathway
Organism: Pontibacillus sp. HMF3514 (Prokaryotes > Bacteria > Bacilli > Pontibacillus)
Projected from a reference pathway through KEGG orthologs, so not all of it need apply to this organism.

## Reaction sequence 1
(1) Sulfate <=> Adenylyl sulfate. ATP + Sulfate <=> Diphosphate + Adenylyl sulfate (R00529, EC 2.7.7.4). Catalysed by sulfate adenylyltransferase: sat (GS400_05995).
(2) Adenylyl sulfate => 3'-Phosphoadenylyl sulfate. ATP + Adenylyl sulfate <=> ADP + 3'-Phosphoadenylyl sulfate (R00509, EC 2.7.1.25). Catalysed by adenylylsulfate kinase: cysC (GS400_06005).
(3) 3'-Phosphoadenylyl sulfate => Sulfite. Thioredoxin + 3'-Phosphoadenylyl sulfate <=> Thioredoxin disulfide + Sulfite + Adenosine 3',5'-bisphosphate (R02021, EC 1.8.4.8). Catalysed by phosphoadenosine phosphosulfate reductase: GS400_06010.
(4) Sulfite <=> Hydrogen sulfide. Hydrogen sulfide + 3 NADP+ + 3 H2O <=> Sulfite + 3 NADPH + 3 H+ (R00858, EC 1.8.1.2). Catalysed by sulfite reductase (NADPH) flavoprotein alpha-component: GS400_06035; sulfite reductase (NADPH) hemoprotein beta-component: cysI (GS400_06040).

## Reaction sequence 2
(1) L-Serine => O-Acetyl-L-serine. L-Serine + Acetyl-CoA <=> O-Acetyl-L-serine + CoA (R00586, EC 2.3.1.30). Catalysed by serine O-acetyltransferase: cysE (GS400_00680).
(2) O-Acetyl-L-serine + Hydrogen sulfide => L-Cysteine. O-Acetyl-L-serine + Hydrogen sulfide <=> L-Cysteine + Acetate (R00897, EC 2.5.1.47). Catalysed by cysteine synthase: cysK (GS400_00515), cysK (GS400_19215).

## Further reactions
- Thiosulfate => Tetrathionate. 2 Thiosulfate + Decylubiquinone <=> Tetrathionate + Decylubiquinol (R07177, EC 1.8.5.2). Catalysed by thiosulfate dehydrogenase (quinone) large subunit: GS400_05660, GS400_08035.
- 3'-Phosphoadenylyl sulfate => Adenylyl sulfate. 3'-Phosphoadenylyl sulfate + H2O <=> Adenylyl sulfate + Orthophosphate (R00508, EC 3.1.3.7). Catalysed by bifunctional oligoribonuclease and PAP phosphatase NrnA: GS400_14965.
- L-Homocysteine => Hydrogen sulfide. L-Homocysteine + H2O <=> Hydrogen sulfide + Ammonia + 2-Oxobutanoate (R01283, EC 4.4.1.2). Catalysed by cystathionine gamma-lyase / homocysteine desulfhydrase: GS400_02555.
- Thiosulfate => Sulfite. Thiosulfate + Cyanide ion <=> Sulfite + Thiocyanate (R01931, EC 2.8.1.1). Catalysed by thiosulfate/3-mercaptopyruvate sulfurtransferase: GS400_06070, GS400_10660.
- L-Homoserine => O-Succinyl-L-homoserine. Succinyl-CoA + L-Homoserine <=> CoA + O-Succinyl-L-homoserine (R01777, EC 2.3.1.46). Catalysed by homoserine O-succinyltransferase/O-acetyltransferase: metA (GS400_06490).
- Dimethyl sulfone => Methanesulfonic acid. Dimethyl sulfone + 2 Reduced FMN + 2 Oxygen <=> Methanesulfonic acid + Formaldehyde + 2 FMN + 2 H2O (R10203, EC 1.14.14.35). Catalysed by dimethylsulfone monooxygenase: GS400_17485.

## Other genes on the map
- GS400_05430: aliphatic sulfonate ABC transporter substrate-binding protein [K15553]
- GS400_05425: ABC transporter permease subunit [K15554]
- GS400_05420: ATP-binding cassette domain-containing protein [K15555; EC 7.6.2.14]

The pathway described above: Sulfur metabolism - Pontibacillus sp. HMF3514
KEGG pathway pof00920
Class: Metabolism > Energy metabolism

Sulfur is an essential element for life and the metabolism of organic sulfur compounds plays an important role in the global sulfur cycle. Sulfur occurs in various oxidation states ranging from +6 in sulfate to -2 in sulfide (H2S). Sulfate reduction can occur in both an energy consuming assimilatory pathway and an energy producing dissimilatory pathway. The assimilatory pathway, which is found in a wide range of organisms, produces reduced sulfur compounds for the biosynthesis of S-containing amino acids and does not lead to direct excretion of sulfide. In the dissimilatory pathway, which is restricted to obligatory anaerobic bacterial and archaeal lineages, sulfate (or sulfur) is the terminal electron acceptor of the respiratory chain producing large quantities of inorganic sulfide. Both pathways start from the activation of sulfate by reaction with ATP to form adenylyl sulfate (APS). In the assimilatory pathway APS is converted to 3'-phosphoadenylyl sulfate (PAPS) and then reduced to sulfite, and sulfite is further reduced to sulfide by the assimilatory sulfite reductase. In the dissimilatory pathway APS is directly reduced to sulfite, and sulfite is further reduced to sulfide by the dissimilatory sulfite reductase. The capacity for oxidation of sulfur is quite widespread among bacteria and archaea, comprising phototrophs and chemolithoautotrophs. The SOX (sulfur-oxidation) system is a well-known sulfur oxidation pathway and is found in both photosynthetic and non-photosynthetic sulfur-oxidizing bacteria. Green sulfur bacteria and purple sulfur bacteria carry out anoxygenic photosynthesis with reduced sulfur compounds such as sulfide and elemental sulfur, as well as thiosulfate (in some species with the SOX system), as the electron donor for photoautotrophic growth. In some chemolithoautotrophic sulfur oxidizers (such as Thiobacillus denitrificans), it has been suggested that dissimilatory sulfur reduction enzymes operate in the reverse direction, forming a sulfur oxidation pathway from sulfite to APS and then to sulfate.

## Modules complete in this genome
- Cysteine biosynthesis, serine => cysteine (M00021)
- Assimilatory sulfate reduction, sulfate => H2S (M00176)
